# Megavirus chiliensis

Carbohydrate-active enzymes of this genome, by CAZy family (locus or protein name [GenBank protein]).
Taxonomy ID: 1094892
Lineage: Viruses; Varidnaviria; Bamfordvirae; Nucleocytoviricota; Megaviricetes; Imitervirales; Orthomivirineae; Mimiviridae; Megamimivirinae; Megavirus; Megavirus chilense
GlycosylTransferases (GT) in 14 proteins

GT2+GT2
  Mg539 [AEQ32662.1]
GT8
  Mg258 [AEQ32783.1]
GT25
  Mg327 [AEQ32520.1]
GT25+GT10
  Mg791 [AEQ33441.1]
  glycosyltransferase (Mchi_786) [WUG43867.1]
GT32
  Mg523 [AEQ32452.1]
  Mg522 [AEQ32790.1]
  glycosyltransferase (Mchi_516) [WUG43843.1]
  glycosyltransferase (Mchi_517) [WUG43844.1]
GTnc
  ORF [AEQ33352.1]
GTnc+GTnc
  Mg290 [AEQ33256.1]
  glycosyltransferase (Mchi_284) [WUG43824.1]